UDP-alpha-D-xylose biosynthesis in Cellulophaga algicola DSM 14237

Class: Nucleotide-sugar biosynthesis. Proteins placed by automatic annotation (unreviewed entries).

Other members. Genes: Celal_1570 (E6XB25)
